A KEGG organism pathway
Organism: Acinetobacter thermotolerans (Prokaryotes > Bacteria > other Gammaproteobacteria > Acinetobacter)
Genes are placed on KEGG's reference pathway by orthology. The organism may not use every step.
Only part of this genome's gene assignments is listed here.

## Reaction sequence 1
1. Octanoyl-[acp] => [Lipoyl-carrier protein E2]-N6-octanoyl-L-lysine. Octanoyl-[acp] + Lipoyl-carrier protein E2 <=> [Lipoyl-carrier protein E2]-N6-octanoyl-L-lysine + Acyl-carrier protein (R12427, EC 2.3.1.181). Catalysed by lipoyl(octanoyl) transferase: lipB (ABEF79_04020).
2. [Lipoyl-carrier protein E2]-N6-octanoyl-L-lysine => Enzyme N6-(dihydrolipoyl)lysine. [Lipoyl-carrier protein E2]-N6-octanoyl-L-lysine + [Fe-S] cluster scaffold protein carrying a [4Fe-4S]2+ cluster + 2 S-Adenosyl-L-methionine + 2 Reduced [2Fe-2S] ferredoxin + 8 H+ <=> Enzyme N6-(dihydrolipoyl)lysine + [Fe-S] cluster scaffold protein + 2 Hydrogen sulfide + 4 Fe2+ + 2 L-Methionine + 2 5'-Deoxyadenosine + 2 Oxidized [2Fe-2S] ferredoxin (R12423, EC 2.8.1.8). Catalysed by lipoyl synthase: lipA (ABEF79_10655), lipA (ABEF79_16435).
3. From the substrate of step 1: Octanoyl-[acp] => [Glycine cleavage system H]-N6-octanoyl-L-lysine. Octanoyl-[acp] + Glycine cleavage system H <=> [Glycine cleavage system H]-N6-octanoyl-L-lysine + Acyl-carrier protein (R12428, EC 2.3.1.181). Catalysed by lipoyl(octanoyl) transferase: lipB.
4. [Glycine cleavage system H]-N6-octanoyl-L-lysine => Dihydrolipoylprotein. [Glycine cleavage system H]-N6-octanoyl-L-lysine + [Fe-S] cluster scaffold protein carrying a [4Fe-4S]2+ cluster + 2 S-Adenosyl-L-methionine + 2 Reduced [2Fe-2S] ferredoxin + 8 H+ <=> Dihydrolipoylprotein + [Fe-S] cluster scaffold protein + 2 Hydrogen sulfide + 4 Fe2+ + 2 L-Methionine + 2 5'-Deoxyadenosine + 2 Oxidized [2Fe-2S] ferredoxin (R12424, EC 2.8.1.8). Catalysed by lipoyl synthase: lipA.

## Further reactions
  Pyruvate + Thiamin diphosphate => 2-(alpha-Hydroxyethyl)thiamine diphosphate. Pyruvate + Thiamin diphosphate <=> 2-(alpha-Hydroxyethyl)thiamine diphosphate + CO2 (R00014, EC 1.2.4.1). Catalysed by pyruvate dehydrogenase E1 component: aceE (ABEF79_00660).
  2-(alpha-Hydroxyethyl)thiamine diphosphate + Enzyme N6-(lipoyl)lysine <=> [Dihydrolipoyllysine-residue acetyltransferase] S-acetyldihydrolipoyllysine + Thiamin diphosphate (R03270, EC 1.2.4.1). Catalysed by pyruvate dehydrogenase E1 component: aceE.
  [Dihydrolipoyllysine-residue acetyltransferase] S-acetyldihydrolipoyllysine => Acetyl-CoA + Enzyme N6-(dihydrolipoyl)lysine. Acetyl-CoA + Enzyme N6-(dihydrolipoyl)lysine <=> CoA + [Dihydrolipoyllysine-residue acetyltransferase] S-acetyldihydrolipoyllysine (R02569, EC 2.3.1.12). Catalysed by pyruvate dehydrogenase E2 component (dihydrolipoyllysine-residue acetyltransferase): ABEF79_00665.
  [Dihydrolipoyllysine-residue succinyltransferase] S-glutaryldihydrolipoyllysine => Enzyme N6-(dihydrolipoyl)lysine + Glutaryl-CoA. Glutaryl-CoA + Enzyme N6-(dihydrolipoyl)lysine <=> CoA + [Dihydrolipoyllysine-residue succinyltransferase] S-glutaryldihydrolipoyllysine (R02571, EC 2.3.1.61). Catalysed by 2-oxoglutarate dehydrogenase E2 component (dihydrolipoamide succinyltransferase): odhB (ABEF79_11430).
  [Dihydrolipoyllysine-residue succinyltransferase] S-succinyldihydrolipoyllysine => Succinyl-CoA + Enzyme N6-(dihydrolipoyl)lysine. Succinyl-CoA + Enzyme N6-(dihydrolipoyl)lysine <=> CoA + [Dihydrolipoyllysine-residue succinyltransferase] S-succinyldihydrolipoyllysine (R02570, EC 2.3.1.61). Catalysed by 2-oxoglutarate dehydrogenase E2 component (dihydrolipoamide succinyltransferase): odhB.

## Other genes on the map
  gcvH (ABEF79_07945): glycine cleavage system H protein [K02437]

This pathway is Lipoic acid metabolism - Acinetobacter thermotolerans.
KEGG pathway atv00785
Class: Metabolism > Metabolism of cofactors and vitamins

## Modules complete in this genome
  Lipoic acid biosynthesis, plants and bacteria, octanoyl-ACP => dihydrolipoyl-E2/H (M00881)
